Galactose metabolism in Bradyrhizobium macuxiense

Class: Carbohydrate metabolism. Proteins placed by automatic annotation (unreviewed entries).

Member: UDP-glucose 4-epimerase (EC 5.1.3.2). Genes: AS156_33675 (A0A109K0G7), AS156_33645 (A0A109K0J5), AS156_31225 (A0A109K2F9), FBZ93_107252 (A0A560LNB2), FBZ93_102110 (A0A560MDW8), FBZ93_101834 (A0A560MJK5)
  UDP-alpha-D-glucose = UDP-alpha-D-galactose [RHEA:22168]
